Receptor: NPFFR2
Organism: Callithrix jacchus

Ligands in cell-cell communication lists:
- HCRT: listed by ConnectomeDB2025; inferred from the human pair; PMID 12609745
- KISS1: listed by ConnectomeDB2025; inferred from the human pair; PMID 24900254
- NPFF: listed by ConnectomeDB2025; inferred from the human pair; PMID 10851242, 11024015, 11481330, 12609745
- NPVF: listed by ConnectomeDB2025; inferred from the human pair; PMID 11481330
- NPY: listed by ConnectomeDB2025; inferred from the human pair; PMID 11325787
- PRLH: listed by ConnectomeDB2025; inferred from the human pair; PMID 23911743
- QRFP: listed by ConnectomeDB2025; inferred from the human pair; PMID 23911743